A KEGG organism pathway
Organism: Calothrix sp. NIES-2098 (Prokaryotes > Bacteria > Cyanobacteriota > Calothrix)
Derived from the reference map by orthology, which does not show that the pathway is active here.

Reactions
* Benzoyl phosphate => Benzoate. Benzoyl phosphate + H2O <=> Benzoate + Orthophosphate (R01421, EC 3.6.1.7). Catalysed by acylphosphatase: NIES2098_36150.
* Phenol => 4-Hydroxybenzoate. 4-Hydroxybenzoate <=> Phenol + CO2 (R01238, EC 4.1.1.61). Catalysed by flavin prenyltransferase: NIES2098_56340.
* Benzamide => Benzoate. Benzamide + H2O <=> Benzoate + Ammonia (R05590, EC 3.5.1.4). Catalysed by amidase: NIES2098_56800.

Name of this pathway: Aminobenzoate degradation - Calothrix sp. NIES-2098
KEGG pathway caln00627
Class: Metabolism > Xenobiotics biodegradation and metabolism
